Base excision repair - Aureimonas sp. SA4125
KEGG pathway auz03410
Organism: Aureimonas sp. SA4125 (Prokaryotes > Bacteria > Alphaproteobacteria > Aureimonas)
The steps and any description are KEGG's general ones. This genome's genes are matched to them by orthology.
Class: Genetic Information Processing > Replication and repair

Base excision repair (BER) is the predominant DNA damage repair pathway for the processing of small base lesions, derived from oxidation and alkylation damages. BER is normally defined as DNA repair initiated by lesion-specific DNA glycosylases and completed by either of the two sub-pathways: short-patch BER where only one nucleotide is replaced and long-patch BER where 2-13 nucleotides are replaced. Each sub-pathway of BER relies on the formation of protein complexes that assemble at the site of the DNA lesion and facilitate repair in a coordinated fashion. This process of complex formation appears to provide an increase in specificity and efficiency to the BER pathway, thereby facilitating the maintenance of genome integrity by preventing the accumulation of highly toxic repair intermediates.

Genes:
  nth (Sa4125_00600): endonuclease III [K10773; EC 3.2.2.-, 4.2.99.18]
  Sa4125_06560: A/G-specific adenine glycosylase [K03575; EC 3.2.2.31]
  Sa4125_32170: putative 3-methyladenine DNA glycosylase [K03652; EC 3.2.2.21]
  mutM (Sa4125_46880): formamidopyrimidine-DNA glycosylase [K10563; EC 3.2.2.23, 4.2.99.18]
  Sa4125_37050: DNA-3-methyladenine glycosidase [K01247; EC 3.2.2.21]
  Sa4125_03190: DNA-3-methyladenine glycosylase I [K01246; EC 3.2.2.20]
  Sa4125_03930: uracil-DNA glycosylase [K21929; EC 3.2.2.27]
  Sa4125_12840: uracil-DNA glycosylase [K21929; EC 3.2.2.27]
  Sa4125_13640: uracil-DNA glycosylase [K21929; EC 3.2.2.27]
  Sa4125_18830: exodeoxyribonuclease III [K01142; EC 3.1.11.2]
  Sa4125_28130: exodeoxyribonuclease III [K01142; EC 3.1.11.2]
  xthA3 (Sa4125_42690): exodeoxyribonuclease III [K01142; EC 3.1.11.2]
  Sa4125_44810: DNA polymerase I [K02335; EC 2.7.7.7]
  Sa4125_25760: single-stranded-DNA-specific exonuclease RecJ [K07462; EC 3.1.-.-]
  ligA (Sa4125_31180): DNA ligase [K01972; EC 6.5.1.2]
